Arginine and proline metabolism - Planctellipticum variicoloris
KEGG pathway pvar00330
Organism: Planctellipticum variicoloris (Prokaryotes > Bacteria > Planctomycetota > Planctellipticum)
Genes are placed on KEGG's reference pathway by orthology. The organism may not use every step.
Class: Metabolism > Amino acid metabolism

Proline biosynthesis, glutamate => proline (module M00015, complete in this genome)
1) L-Glutamate => L-Glutamyl 5-phosphate. ATP + L-Glutamate <=> ADP + L-Glutamyl 5-phosphate (R00239, EC 2.7.2.11). Catalysed by glutamate 5-kinase: proB (SH412_001960).
2) L-Glutamyl 5-phosphate => L-Glutamate 5-semialdehyde. L-Glutamate 5-semialdehyde + Orthophosphate + NADP+ <=> L-Glutamyl 5-phosphate + NADPH + H+ (R03313, EC 1.2.1.41). Catalysed by glutamate-5-semialdehyde dehydrogenase: SH412_004057.
3) L-Glutamate 5-semialdehyde <=> (S)-1-Pyrroline-5-carboxylate. L-Glutamate 5-semialdehyde <=> (S)-1-Pyrroline-5-carboxylate + H2O (R03314). Non-enzymatic.
4) (S)-1-Pyrroline-5-carboxylate <=> L-Proline. L-Proline + NADP+ <=> (S)-1-Pyrroline-5-carboxylate + NADPH + H+ (R01251, EC 1.5.1.2). Catalysed by pyrroline-5-carboxylate reductase: proC (SH412_005140).

Proline degradation, proline => glutamate (module M00970, complete in this genome)
1) L-Proline => (S)-1-Pyrroline-5-carboxylate. L-Proline + Quinone <=> (S)-1-Pyrroline-5-carboxylate + Hydroquinone (R01253, EC 1.5.5.2). Catalysed by RHH-type transcriptional regulator, proline utilization regulon repressor / proline dehydrogenase / delta 1-pyrroline-5-carboxylate dehydrogenase: pruA (SH412_003616).
2) (S)-1-Pyrroline-5-carboxylate <=> L-Glutamate 5-semialdehyde. L-Glutamate 5-semialdehyde <=> (S)-1-Pyrroline-5-carboxylate + H2O (R03314). Non-enzymatic.
3) L-Glutamate 5-semialdehyde => L-Glutamate. L-Glutamate 5-semialdehyde + NADP+ + H2O <=> L-Glutamate + NADPH + H+ (R13148, EC 1.2.1.88). Catalysed by RHH-type transcriptional regulator, proline utilization regulon repressor / proline dehydrogenase / delta 1-pyrroline-5-carboxylate dehydrogenase: pruA.

Polyamine biosynthesis, arginine => agmatine => putrescine => spermidine (module M00133, partly present)
1) L-Arginine => Agmatine. L-Arginine <=> Agmatine + CO2 (R00566, EC 4.1.1.19). Catalysed by arginine decarboxylase: SH412_001636; arginine decarboxylase: speA (SH412_000683).
2) Agmatine => Putrescine. Reaction R01157. No gene is listed for this step.
3) New starting compound: S-Adenosyl-L-methionine => S-Adenosylmethioninamine. S-Adenosyl-L-methionine + H+ <=> S-Adenosylmethioninamine + CO2 (R00178, EC 4.1.1.50). Catalysed by S-adenosylmethionine decarboxylase: speD (SH412_004211).
4) S-Adenosylmethioninamine + Putrescine => Spermidine. S-Adenosylmethioninamine + Putrescine <=> 5'-Methylthioadenosine + Spermidine (R01920, EC 2.5.1.16). Catalysed by spermidine synthase: speE (SH412_000317).

Polyamine biosynthesis, arginine => ornithine => putrescine (module M00134, partly present)
1) L-Arginine => L-Ornithine. L-Arginine + 2 H2O <=> L-Ornithine + CO2 + 2 Ammonia (R13308, EC 3.5.3.27). Catalysed by arginine dihydrolase / ornithine cyclodeaminase: SH412_004331.
2) L-Ornithine => Putrescine. L-Ornithine <=> Putrescine + CO2 (R00670, EC 4.1.1.17). Catalysed by ornithine decarboxylase: SH412_001793.

Further reactions
N4-Acetylaminobutanal => 4-Acetamidobutanoate. N4-Acetylaminobutanal + NAD+ + H2O <=> 4-Acetamidobutanoate + NADH + H+ (R05050, EC 1.2.1.3). Catalysed by aldehyde dehydrogenase (NAD+): SH412_004133, SH412_004626.
(S)-1-Pyrroline-5-carboxylate <=> L-Proline. L-Proline + NAD+ <=> (S)-1-Pyrroline-5-carboxylate + NADH + H+ (R01248, EC 1.5.1.2). Catalysed by pyrroline-5-carboxylate reductase: proC.
4-Guanidinobutanamide => 4-Guanidinobutanoate. 4-Guanidinobutanamide + H2O <=> 4-Guanidinobutanoate + Ammonia (R03180, EC 3.5.1.4). Catalysed by amidase: SH412_005231.
4-Aminobutyraldehyde => 4-Aminobutanoate. 4-Aminobutyraldehyde + NADP+ + H2O <=> 4-Aminobutanoate + NADPH + H+ (R01986, EC 1.2.1.3). Catalysed by aldehyde dehydrogenase (NAD+): SH412_004133, SH412_004626.
4-Aminobutyraldehyde => 4-Aminobutanoate. 4-Aminobutyraldehyde + NAD+ + H2O <=> 4-Aminobutanoate + NADH + H+ (R02549, EC 1.2.1.3). Catalysed by aldehyde dehydrogenase (NAD+): SH412_004133, SH412_004626.
Creatinine <=> Creatine. Creatinine + H2O <=> Creatine (R01884, EC 3.5.2.10). Catalysed by creatinine amidohydrolase: SH412_001151.
Creatinine => N-Methylhydantoin. Creatinine + H2O <=> N-Methylhydantoin + Ammonia (R02922, EC 3.5.4.21). Catalysed by cytosine/creatinine deaminase: SH412_003208.
L-Glutamate 5-semialdehyde => L-Glutamate. L-Glutamate 5-semialdehyde + NAD+ + H2O <=> L-Glutamate + NADH + H+ (R00245, EC 1.2.1.88). Catalysed by RHH-type transcriptional regulator, proline utilization regulon repressor / proline dehydrogenase / delta 1-pyrroline-5-carboxylate dehydrogenase: pruA.
(S)-1-Pyrroline-5-carboxylate => L-Glutamate. (S)-1-Pyrroline-5-carboxylate + NAD+ + 2 H2O <=> L-Glutamate + NADH + H+ (R00707, EC 1.2.1.88). Catalysed by RHH-type transcriptional regulator, proline utilization regulon repressor / proline dehydrogenase / delta 1-pyrroline-5-carboxylate dehydrogenase: pruA.
L-1-Pyrroline-3-hydroxy-5-carboxylate => Hydroxyproline. Hydroxyproline + NAD+ <=> L-1-Pyrroline-3-hydroxy-5-carboxylate + NADH + H+ (R03291, EC 1.5.1.2). Catalysed by pyrroline-5-carboxylate reductase: proC.
L-1-Pyrroline-3-hydroxy-5-carboxylate => Hydroxyproline. Hydroxyproline + NADP+ <=> L-1-Pyrroline-3-hydroxy-5-carboxylate + NADPH + H+ (R03293, EC 1.5.1.2). Catalysed by pyrroline-5-carboxylate reductase: proC.
L-4-Hydroxyglutamate semialdehyde => L-erythro-4-Hydroxyglutamate. L-erythro-4-Hydroxyglutamate + NADH + H+ <=> L-4-Hydroxyglutamate semialdehyde + NAD+ + H2O (R05051, EC 1.2.1.88). Catalysed by RHH-type transcriptional regulator, proline utilization regulon repressor / proline dehydrogenase / delta 1-pyrroline-5-carboxylate dehydrogenase: pruA.
L-erythro-4-Hydroxyglutamate => (4R)-4-Hydroxy-2-oxoglutarate. L-erythro-4-Hydroxyglutamate + 2-Oxoglutarate <=> (4R)-4-Hydroxy-2-oxoglutarate + L-Glutamate (R05052, EC 2.6.1.1). Catalysed by aspartate aminotransferase: SH412_001469.
L-1-Pyrroline-3-hydroxy-5-carboxylate => L-erythro-4-Hydroxyglutamate. L-1-Pyrroline-3-hydroxy-5-carboxylate + NAD+ + 2 H2O <=> L-erythro-4-Hydroxyglutamate + NADH + H+ (R04444, EC 1.2.1.88). Catalysed by RHH-type transcriptional regulator, proline utilization regulon repressor / proline dehydrogenase / delta 1-pyrroline-5-carboxylate dehydrogenase: pruA.
L-1-Pyrroline-3-hydroxy-5-carboxylate => L-erythro-4-Hydroxyglutamate. L-1-Pyrroline-3-hydroxy-5-carboxylate + NADP+ + 2 H2O <=> L-erythro-4-Hydroxyglutamate + NADPH + H+ (R04445, EC 1.2.1.88). Catalysed by RHH-type transcriptional regulator, proline utilization regulon repressor / proline dehydrogenase / delta 1-pyrroline-5-carboxylate dehydrogenase: pruA.
L-Ornithine <=> L-Proline. L-Ornithine <=> L-Proline + Ammonia (R00671, EC 4.3.1.12). Catalysed by arginine dihydrolase / ornithine cyclodeaminase: SH412_004331.
cis-3-Hydroxy-L-proline => 1-Pyrroline-2-carboxylate. cis-3-Hydroxy-L-proline <=> 1-Pyrroline-2-carboxylate + H2O (R11625, EC 4.2.1.171). Catalysed by cis-L-3-hydroxyproline dehydratase: SH412_000371.

Other genes on the map
speB (SH412_000430): agmatinase [K25365; EC 3.5.3.7, 3.5.3.10]

Modules complete in this genome
Proline biosynthesis, glutamate => proline (M00015)
Proline degradation, proline => glutamate (M00970)
